A KEGG organism pathway
Organism: Cebus imitator (Panamanian white-faced capuchin) (Eukaryotes > Animals > Mammals > Primates)
Genes are placed on KEGG's reference pathway by orthology. The organism may not use every step.

## Reaction sequence 1
1) Palmitoyl-CoA => trans-Hexadec-2-enoyl-CoA. Palmitoyl-CoA + FAD <=> trans-Hexadec-2-enoyl-CoA + FADH2 (R01279, EC 1.3.3.6, 1.3.8.7, 1.3.8.8, 1.3.8.9). Catalysed by acyl-CoA oxidase: ACOX1 (108309444), ACOX3 (108311588); acyl-CoA dehydrogenase: ACADM (108306538); long-chain-acyl-CoA dehydrogenase: ACADL (108316699); very long chain acyl-CoA dehydrogenase: ACADVL (108306602).
2) trans-Hexadec-2-enoyl-CoA <=> (S)-3-Hydroxyhexadecanoyl-CoA. (S)-3-Hydroxyhexadecanoyl-CoA <=> trans-Hexadec-2-enoyl-CoA + H2O (R04738, EC 4.2.1.17). Catalysed by enoyl-CoA hydratase: ECHS1 (108297204); enoyl-CoA hydratase / 3-hydroxyacyl-CoA dehydrogenase / 3,2-trans-enoyl-CoA isomerase: EHHADH (108311091); enoyl-CoA hydratase / long-chain 3-hydroxyacyl-CoA dehydrogenase: HADHA (108301294).
3) (S)-3-Hydroxyhexadecanoyl-CoA <=> 3-Oxopalmitoyl-CoA. (S)-3-Hydroxyhexadecanoyl-CoA + NAD+ <=> 3-Oxopalmitoyl-CoA + NADH + H+ (R04737, EC 1.1.1.211, 1.1.1.35). Catalysed by 3-hydroxyacyl-CoA dehydrogenase: HADH (108289564); enoyl-CoA hydratase / 3-hydroxyacyl-CoA dehydrogenase / 3,2-trans-enoyl-CoA isomerase: EHHADH; enoyl-CoA hydratase / long-chain 3-hydroxyacyl-CoA dehydrogenase: HADHA.
4) 3-Oxopalmitoyl-CoA <=> Tetradecanoyl-CoA + Acetyl-CoA. Tetradecanoyl-CoA + Acetyl-CoA <=> CoA + 3-Oxopalmitoyl-CoA (R03991, EC 2.3.1.16). Catalysed by acetyl-CoA acyltransferase 2: ACAA2 (108305099); acetyl-CoA acyltransferase: HADHB (108301311); acetyl-CoA acyltransferase 1: ACAA1 (108289111).
5) Tetradecanoyl-CoA => trans-Tetradec-2-enoyl-CoA. Tetradecanoyl-CoA + FAD <=> trans-Tetradec-2-enoyl-CoA + FADH2 (R03990, EC 1.3.3.6, 1.3.8.7, 1.3.8.8, 1.3.8.9). Catalysed by acyl-CoA oxidase: ACOX1, ACOX3; acyl-CoA dehydrogenase: ACADM; long-chain-acyl-CoA dehydrogenase: ACADL; very long chain acyl-CoA dehydrogenase: ACADVL.
6) trans-Tetradec-2-enoyl-CoA <=> (S)-3-Hydroxytetradecanoyl-CoA. (S)-3-Hydroxytetradecanoyl-CoA <=> trans-Tetradec-2-enoyl-CoA + H2O (R04740, EC 4.2.1.17). Catalysed by enoyl-CoA hydratase: ECHS1; enoyl-CoA hydratase / 3-hydroxyacyl-CoA dehydrogenase / 3,2-trans-enoyl-CoA isomerase: EHHADH; enoyl-CoA hydratase / long-chain 3-hydroxyacyl-CoA dehydrogenase: HADHA.
7) (S)-3-Hydroxytetradecanoyl-CoA <=> 3-Oxotetradecanoyl-CoA. (S)-3-Hydroxytetradecanoyl-CoA + NAD+ <=> 3-Oxotetradecanoyl-CoA + NADH (R04739, EC 1.1.1.211, 1.1.1.35). Catalysed by 3-hydroxyacyl-CoA dehydrogenase: HADH; enoyl-CoA hydratase / 3-hydroxyacyl-CoA dehydrogenase / 3,2-trans-enoyl-CoA isomerase: EHHADH; enoyl-CoA hydratase / long-chain 3-hydroxyacyl-CoA dehydrogenase: HADHA.
8) 3-Oxotetradecanoyl-CoA <=> Lauroyl-CoA + Acetyl-CoA. Lauroyl-CoA + Acetyl-CoA <=> CoA + 3-Oxotetradecanoyl-CoA (R03858, EC 2.3.1.16). Catalysed by acetyl-CoA acyltransferase 2: ACAA2; acetyl-CoA acyltransferase: HADHB; acetyl-CoA acyltransferase 1: ACAA1.
9) Lauroyl-CoA => 2-trans-Dodecenoyl-CoA. Lauroyl-CoA + FAD <=> 2-trans-Dodecenoyl-CoA + FADH2 (R03857, EC 1.3.3.6, 1.3.8.7, 1.3.8.8). Catalysed by acyl-CoA oxidase: ACOX1, ACOX3; acyl-CoA dehydrogenase: ACADM; long-chain-acyl-CoA dehydrogenase: ACADL.
10) 2-trans-Dodecenoyl-CoA <=> (S)-3-Hydroxydodecanoyl-CoA. (S)-3-Hydroxydodecanoyl-CoA <=> 2-trans-Dodecenoyl-CoA + H2O (R04170, EC 4.2.1.17). Catalysed by enoyl-CoA hydratase: ECHS1; enoyl-CoA hydratase / 3-hydroxyacyl-CoA dehydrogenase / 3,2-trans-enoyl-CoA isomerase: EHHADH; enoyl-CoA hydratase / long-chain 3-hydroxyacyl-CoA dehydrogenase: HADHA.
11) (S)-3-Hydroxydodecanoyl-CoA <=> 3-Oxododecanoyl-CoA. (S)-3-Hydroxydodecanoyl-CoA + NAD+ <=> 3-Oxododecanoyl-CoA + NADH + H+ (R04741, EC 1.1.1.211, 1.1.1.35). Catalysed by 3-hydroxyacyl-CoA dehydrogenase: HADH; enoyl-CoA hydratase / 3-hydroxyacyl-CoA dehydrogenase / 3,2-trans-enoyl-CoA isomerase: EHHADH; enoyl-CoA hydratase / long-chain 3-hydroxyacyl-CoA dehydrogenase: HADHA.
12) 3-Oxododecanoyl-CoA <=> Decanoyl-CoA + Acetyl-CoA. Decanoyl-CoA + Acetyl-CoA <=> CoA + 3-Oxododecanoyl-CoA (R04742, EC 2.3.1.16). Catalysed by acetyl-CoA acyltransferase 2: ACAA2; acetyl-CoA acyltransferase: HADHB; acetyl-CoA acyltransferase 1: ACAA1.
13) Decanoyl-CoA => trans-Dec-2-enoyl-CoA. Decanoyl-CoA + FAD <=> trans-Dec-2-enoyl-CoA + FADH2 (R04754, EC 1.3.3.6, 1.3.8.7, 1.3.8.8). Catalysed by acyl-CoA oxidase: ACOX1, ACOX3; acyl-CoA dehydrogenase: ACADM; long-chain-acyl-CoA dehydrogenase: ACADL.
14) trans-Dec-2-enoyl-CoA <=> (S)-Hydroxydecanoyl-CoA. (S)-Hydroxydecanoyl-CoA <=> trans-Dec-2-enoyl-CoA + H2O (R04744, EC 4.2.1.17). Catalysed by enoyl-CoA hydratase: ECHS1; enoyl-CoA hydratase / 3-hydroxyacyl-CoA dehydrogenase / 3,2-trans-enoyl-CoA isomerase: EHHADH; enoyl-CoA hydratase / long-chain 3-hydroxyacyl-CoA dehydrogenase: HADHA.
15) (S)-Hydroxydecanoyl-CoA <=> 3-Oxodecanoyl-CoA. (S)-Hydroxydecanoyl-CoA + NAD+ <=> 3-Oxodecanoyl-CoA + NADH + H+ (R04743, EC 1.1.1.211, 1.1.1.35). Catalysed by 3-hydroxyacyl-CoA dehydrogenase: HADH; enoyl-CoA hydratase / 3-hydroxyacyl-CoA dehydrogenase / 3,2-trans-enoyl-CoA isomerase: EHHADH; enoyl-CoA hydratase / long-chain 3-hydroxyacyl-CoA dehydrogenase: HADHA.
16) 3-Oxodecanoyl-CoA <=> Octanoyl-CoA + Acetyl-CoA. Octanoyl-CoA + Acetyl-CoA <=> CoA + 3-Oxodecanoyl-CoA (R03778, EC 2.3.1.16). Catalysed by acetyl-CoA acyltransferase 2: ACAA2; acetyl-CoA acyltransferase: HADHB; acetyl-CoA acyltransferase 1: ACAA1.
17) Octanoyl-CoA => trans-Oct-2-enoyl-CoA. Octanoyl-CoA + FAD <=> trans-Oct-2-enoyl-CoA + FADH2 (R03777, EC 1.3.3.6, 1.3.8.7, 1.3.8.8). Catalysed by acyl-CoA oxidase: ACOX1, ACOX3; acyl-CoA dehydrogenase: ACADM; long-chain-acyl-CoA dehydrogenase: ACADL.
18) trans-Oct-2-enoyl-CoA <=> (S)-3-Hydroxyoctanoyl-CoA. (S)-3-Hydroxyoctanoyl-CoA <=> trans-Oct-2-enoyl-CoA + H2O (R04746, EC 4.2.1.17). Catalysed by enoyl-CoA hydratase: ECHS1; enoyl-CoA hydratase / 3-hydroxyacyl-CoA dehydrogenase / 3,2-trans-enoyl-CoA isomerase: EHHADH; enoyl-CoA hydratase / long-chain 3-hydroxyacyl-CoA dehydrogenase: HADHA.
19) (S)-3-Hydroxyoctanoyl-CoA <=> 3-Oxooctanoyl-CoA. (S)-3-Hydroxyoctanoyl-CoA + NAD+ <=> 3-Oxooctanoyl-CoA + NADH + H+ (R04745, EC 1.1.1.211, 1.1.1.35). Catalysed by 3-hydroxyacyl-CoA dehydrogenase: HADH; enoyl-CoA hydratase / 3-hydroxyacyl-CoA dehydrogenase / 3,2-trans-enoyl-CoA isomerase: EHHADH; enoyl-CoA hydratase / long-chain 3-hydroxyacyl-CoA dehydrogenase: HADHA.
20) 3-Oxooctanoyl-CoA <=> Hexanoyl-CoA + Acetyl-CoA. Hexanoyl-CoA + Acetyl-CoA <=> CoA + 3-Oxooctanoyl-CoA (R04747, EC 2.3.1.16). Catalysed by acetyl-CoA acyltransferase 2: ACAA2; acetyl-CoA acyltransferase: HADHB; acetyl-CoA acyltransferase 1: ACAA1.
21) Hexanoyl-CoA => trans-Hex-2-enoyl-CoA. Hexanoyl-CoA + FAD <=> trans-Hex-2-enoyl-CoA + FADH2 (R04751, EC 1.3.3.6, 1.3.8.1, 1.3.8.5, 1.3.8.7, 1.3.8.8). Catalysed by acyl-CoA oxidase: ACOX1, ACOX3; butyryl-CoA dehydrogenase: ACADS (108290443); acyl-CoA dehydrogenase: ACADM; long-chain-acyl-CoA dehydrogenase: ACADL; short-chain 2-methylacyl-CoA dehydrogenase: ACADSB (108282110).
22) trans-Hex-2-enoyl-CoA <=> (S)-Hydroxyhexanoyl-CoA. (S)-Hydroxyhexanoyl-CoA <=> trans-Hex-2-enoyl-CoA + H2O (R04749, EC 4.2.1.17). Catalysed by enoyl-CoA hydratase: ECHS1; enoyl-CoA hydratase / 3-hydroxyacyl-CoA dehydrogenase / 3,2-trans-enoyl-CoA isomerase: EHHADH; enoyl-CoA hydratase / long-chain 3-hydroxyacyl-CoA dehydrogenase: HADHA.
23) (S)-Hydroxyhexanoyl-CoA <=> 3-Oxohexanoyl-CoA. (S)-Hydroxyhexanoyl-CoA + NAD+ <=> 3-Oxohexanoyl-CoA + NADH + H+ (R04748, EC 1.1.1.211, 1.1.1.35). Catalysed by 3-hydroxyacyl-CoA dehydrogenase: HADH; enoyl-CoA hydratase / 3-hydroxyacyl-CoA dehydrogenase / 3,2-trans-enoyl-CoA isomerase: EHHADH; enoyl-CoA hydratase / long-chain 3-hydroxyacyl-CoA dehydrogenase: HADHA.
24) 3-Oxohexanoyl-CoA <=> Butanoyl-CoA + Acetyl-CoA. Acetyl-CoA + Butanoyl-CoA <=> CoA + 3-Oxohexanoyl-CoA (R01177, EC 2.3.1.16, 2.3.1.9). Catalysed by acetyl-CoA C-acetyltransferase: ACAT2 (108310914), ACAT1 (108316913); acetyl-CoA acyltransferase 2: ACAA2; acetyl-CoA acyltransferase: HADHB; acetyl-CoA acyltransferase 1: ACAA1.
25) Butanoyl-CoA => Crotonoyl-CoA. Butanoyl-CoA + FAD <=> FADH2 + Crotonoyl-CoA (R01175, EC 1.3.3.6, 1.3.8.1, 1.3.8.7). Catalysed by acyl-CoA oxidase: ACOX1, ACOX3; butyryl-CoA dehydrogenase: ACADS; acyl-CoA dehydrogenase: ACADM; short-chain 2-methylacyl-CoA dehydrogenase: ACADSB.
26) Crotonoyl-CoA <=> (S)-3-Hydroxybutanoyl-CoA. (S)-3-Hydroxybutanoyl-CoA <=> Crotonoyl-CoA + H2O (R03026, EC 4.2.1.17). Catalysed by enoyl-CoA hydratase: ECHS1; enoyl-CoA hydratase / 3-hydroxyacyl-CoA dehydrogenase / 3,2-trans-enoyl-CoA isomerase: EHHADH; enoyl-CoA hydratase / long-chain 3-hydroxyacyl-CoA dehydrogenase: HADHA.
27) (S)-3-Hydroxybutanoyl-CoA <=> Acetoacetyl-CoA. (S)-3-Hydroxybutanoyl-CoA + NAD+ <=> Acetoacetyl-CoA + NADH + H+ (R01975, EC 1.1.1.35). Catalysed by 3-hydroxyacyl-CoA dehydrogenase: HADH; enoyl-CoA hydratase / 3-hydroxyacyl-CoA dehydrogenase / 3,2-trans-enoyl-CoA isomerase: EHHADH.
28) Acetoacetyl-CoA <=> Acetyl-CoA. 2 Acetyl-CoA <=> CoA + Acetoacetyl-CoA (R00238, EC 2.3.1.16, 2.3.1.9). Catalysed by acetyl-CoA C-acetyltransferase: ACAT2, ACAT1; acetyl-CoA acyltransferase 2: ACAA2; acetyl-CoA acyltransferase: HADHB; acetyl-CoA acyltransferase 1: ACAA1.

## Further reactions
Hexadecanoic acid <=> Palmitoyl-CoA. ATP + Hexadecanoic acid + CoA <=> AMP + Palmitoyl-CoA + Diphosphate (R01280, EC 6.2.1.3). Catalysed by long-chain-fatty-acid---CoA ligase: ACSL1 (108288117), ACSL5 (108292695), ACSL3 (108304814), ACSL6 (108307186), ACSL4 (108316559); long-chain-fatty-acid---CoA ligase: ACSBG1 (108296755), ACSBG2 (108304233).
L-Palmitoylcarnitine => Palmitoyl-CoA. Palmitoyl-CoA + L-Carnitine <=> CoA + L-Palmitoylcarnitine (R01923, EC 2.3.1.21). Catalysed by carnitine O-palmitoyltransferase 1, liver isoform: CPT1A (108294132); carnitine O-palmitoyltransferase 2: CPT2 (108286518); carnitine O-palmitoyltransferase 1, muscle isoform: CPT1B (108286841); carnitine O-palmitoyltransferase 1, brain isoform: 108298972.
Glutaryl-CoA => Crotonoyl-CoA. Glutaryl-CoA + FAD <=> FADH2 + Crotonoyl-CoA + CO2 (R02487, EC 1.3.8.6). Catalysed by glutaryl-CoA dehydrogenase: GCDH (108282033).
cis,cis-3,6-Dodecadienoyl-CoA <=> trans,cis-Lauro-2,6-dienoyl-CoA (R04756, EC 5.3.3.8). Catalysed by enoyl-CoA hydratase / 3-hydroxyacyl-CoA dehydrogenase / 3,2-trans-enoyl-CoA isomerase: EHHADH; Delta3-Delta2-enoyl-CoA isomerase: ECI1 (108290918); Delta3-Delta2-enoyl-CoA isomerase: ECI2 (108293315).
Primary alcohol <=> Aldehyde. Primary alcohol + NAD+ <=> Aldehyde + NADH + H+ (R00623, EC 1.1.1.1). Catalysed by S-(hydroxymethyl)glutathione dehydrogenase / alcohol dehydrogenase: ADH5 (108294342); alcohol dehydrogenase 1/7: ADH7 (108291186), 108291188, 108294334, 108294353; alcohol dehydrogenase 6: 108294356; alcohol dehydrogenase 4: ADH4 (108294341).
Aldehyde <=> Fatty acid. Aldehyde + NAD+ + H2O <=> Fatty acid + NADH + H+ (R00631, EC 1.2.1.3). Catalysed by aldehyde dehydrogenase (NAD+): ALDH3A2 (108293488), ALDH2 (108313968), ALDH1B1 (108314299); aldehyde dehydrogenase family 9 member A1: ALDH9A1 (108308298); aldehyde dehydrogenase family 7 member A1: ALDH7A1 (108284323), 108301874.
Fatty acid => omega-Hydroxy fatty acid. Fatty acid + Oxygen + [Reduced NADPH---hemoprotein reductase] <=> omega-Hydroxy fatty acid + [Oxidized NADPH---hemoprotein reductase] + H2O (R01348, EC 1.14.14.80). Catalysed by long-chain fatty acid omega-monooxygenase: CYP2U1 (108289513); long-chain fatty acid omega-monooxygenase: CYP4A11 (108312793).

This pathway is Fatty acid degradation - Cebus imitator (Panamanian white-faced capuchin).
KEGG pathway cimi00071
Class: Metabolism > Lipid metabolism

## Modules complete in this genome
beta-Oxidation, acyl-CoA synthesis (M00086)
beta-Oxidation (M00087)
